CTP biosynthesis via de novo pathway in Thermanaerovibrio acidaminovorans DSM 6589

Class: Pyrimidine metabolism. Proteins placed by automatic annotation (unreviewed entries).

Sub-pathway: UDP from UMP (UMPK route)
Step 1 of 1: UMP kinase (EC 2.7.4.22). Genes: pyrH (Taci_0744, D1B9M4)
  UMP + ATP = UDP + ADP [RHEA:24400]

Sub-pathway: CTP from UDP
Step 2 of 2: CTP synthase (glutamine hydrolyzing) (EC 6.3.4.2). Genes: pyrG (Taci_1250, D1B640)
  UTP + L-glutamine + ATP + H2O = CTP + L-glutamate + ADP + phosphate + 2 H(+) [RHEA:26426]
  L-glutamine + H2O = L-glutamate + NH4(+) [RHEA:15889]
  UTP + NH4(+) + ATP = CTP + ADP + phosphate + 2 H(+) [RHEA:16597]
